UMP biosynthesis via salvage pathway in Flavobacterium alvei

Class: Pyrimidine metabolism. Proteins placed by automatic annotation (unreviewed entries).

Sub-pathway: UMP from uridine
Step 1 of 1: uridine/cytidine kinase (EC 2.7.1.48). Genes: C3L50_01360 (A0A2S5AFY5)
  uridine + ATP = UMP + ADP + H(+) [RHEA:16825]
  cytidine + ATP = CMP + ADP + H(+) [RHEA:24674]
